EMBL GEMs Crenotalea thermophila DSM 14807: NAD Metabolism
Organism: Crenotalea thermophila DSM 14807
6 reactions and 4 genes.
The model file names no subsystems; reactions are grouped by the subsystem or pathway that their identifiers have in BiGG, VMH, KEGG or MetaCyc, so a group may be only a fragment of its pathway.

reaction | equation | compartment | EC | gene rule | PMID
NADS2: Nicotinate-mononucleotide adenylyltransferase | ATP + Deamino-NAD+ + L-Glutamine + H2O => AMP + L-Glutamate + H+ + NAD+ + Diphosphate | cytosol | 6.3.5.1 | WP_092457942.1 | -
NMNHYD: Nicotinamide ribonucleotide phosphohydrolase | H2O + NMN => Phosphate + N Ribosylnicotinamide C11H15N2O5 | cytosol | 3.1.3.5 | WP_092457723.1 | -
PNP: Purine nucleoside phosphorylase | Phosphate + N Ribosylnicotinamide C11H15N2O5 <=> H+ + Nicotinamide + Alpha-D-Ribose 1-phosphate | cytosol | 2.4.2.1 | WP_092456679.1 or WP_092460715.1 | -
NP1: Nucleotide phosphatase | H+ + Nicotinate + Alpha-D-Ribose 1-phosphate => Phosphate + Nicotinate D-ribonucleoside | cytosol | 2.4.2.1 | WP_092460715.1 | -
NICRNS: Nicotinate D-ribonucleotide synthase (ATP) | ATP + Nicotinate D-ribonucleoside => ADP + H+ + Nicotinate D-ribonucleotide | cytosol | 2.7.1.173 | - | -
NT5C: 5'-nucleotidase | H2O + Nicotinate D-ribonucleotide => Phosphate + Nicotinate D-ribonucleoside | cytosol | 3.1.3.5 | WP_092457723.1 | -